Organism: Equus caballus

Receptors in cell-cell communication lists:
1. ACVR2A: listed by ConnectomeDB2025; inferred from the human pair; PMID 11952836
2. ACVR2B: listed by ConnectomeDB2025; inferred from the human pair; PMID 11952836

Ligand: ENSECAG00000038401